AGORA2 Rhizobium giardinii bv giardinii H152: Fatty acid oxidation
Organism: Rhizobium giardinii bv giardinii H152
8 reactions and 12 genes.

1. acetyl-CoA C-acyltransferase (butanoyl-CoA) (r) (ACACT2r), EC 2.3.1.16
   Acetyl-CoA + Butanoyl-CoA <-> 3-Oxohexanoyl-CoA + CoA  (cytosol)
   Genes: (A3AY_RS0129610 or A3AY_RS0102270 or A3AY_RS0132835) or (A3AY_RS0113095 or A3AY_RS0110440 or A3AY_RS0129610 or A3AY_RS0114225 or A3AY_RS0125025 or A3AY_RS0132835 or A3AY_RS0102270)
   MetaNetX MNXR343

2. acetyl-CoA C-acyltransferase (hexanoyl-CoA) (r) (ACACT3r), EC 2.3.1.16
   Acetyl-CoA + Hexanoyl-CoA (n-C6:0CoA) <-> 3-Oxooctanoyl-CoA + CoA  (cytosol)
   Genes: A3AY_RS0129610 or A3AY_RS0102270 or A3AY_RS0132835
   MetaNetX MNXR344

3. acetyl-CoA C-acyltransferase (octanoyl-CoA) (r) (ACACT4r), EC 2.3.1.16
   Acetyl-CoA + Octanoyl-CoA (n-C8:0CoA) <-> 3-Oxodecanoyl-CoA + CoA  (cytosol)
   Genes: A3AY_RS0129610 or A3AY_RS0102270 or A3AY_RS0132835
   MetaNetX MNXR345

4. acetyl-CoA C-acyltransferase (decanoyl-CoA) (r) (ACACT5r), EC 2.3.1.16
   Acetyl-CoA + Decanoyl-CoA (n-C10:0CoA) <-> 3-Oxododecanoyl-CoA + CoA  (cytosol)
   Genes: A3AY_RS0132835 or A3AY_RS0102270 or A3AY_RS0129610
   MetaNetX MNXR346

5. acetyl-CoA C-acyltransferase (dodecanoyl-CoA) (r) (ACACT6r), EC 2.3.1.16
   Acetyl-CoA + Dodecanoyl-CoA (n-C12:0CoA) <-> 3-Oxotetradecanoyl-CoA + CoA  (cytosol)
   Genes: A3AY_RS0129610 or A3AY_RS0102270 or A3AY_RS0132835
   MetaNetX MNXR347

6. acetyl-CoA C-acyltransferase (tetradecanoyl-CoA) (r) (ACACT7r), EC 2.3.1.16
   Acetyl-CoA + Tetradecanoyl-CoA (n-C14:0CoA) <-> 3-oxopalmitoyl-CoA(4-) + CoA  (cytosol)
   Genes: A3AY_RS0102270 or A3AY_RS0132835 or A3AY_RS0129610
   MetaNetX MNXR348

7. Acetyl Coenzyme A Acp Transacylase (ACOATA), EC 2.3.1.38
   acyl carrier protein + Acetyl-CoA <-> Acetyl-ACP + CoA  (cytosol)
   Genes: (A3AY_RS0130020 or A3AY_RS0119570 or A3AY_RS0104620) and A3AY_RS0112635
   MetaNetX MNXR35617

8. Malonyl Coenzyme A-Acp Transacylase (MCOATA), EC 2.3.1.85
   acyl carrier protein + Malonyl-CoA <-> CoA + Malonyl-[acyl-carrier protein]  (cytosol)
   Genes: A3AY_RS0119555
   MetaNetX MNXR35619